A KEGG organism pathway
Organism: Naumovozyma dairenensis (Eukaryotes > Fungi > Ascomycetes > Saccharomycetes)
The steps and any description are KEGG's general ones. This genome's genes are matched to them by orthology.

## Reactions
- 1D-myo-Inositol 3-phosphate => myo-Inositol. 1D-myo-Inositol 3-phosphate + H2O <=> myo-Inositol + Orthophosphate (R01187, EC 3.1.3.25). Catalysed by myo-inositol-1(or 4)-monophosphatase: NDAI0C03960 (NDAI_0C03960), NDAI0D01690 (NDAI_0D01690).
- myo-Inositol + CDP-diacylglycerol => 1-Phosphatidyl-D-myo-inositol. CDP-diacylglycerol + myo-Inositol <=> CMP + 1-Phosphatidyl-D-myo-inositol (R01802, EC 2.7.8.11). Catalysed by CDP-diacylglycerol--inositol 3-phosphatidyltransferase: NDAI0A04730 (NDAI_0A04730).
- 1-Phosphatidyl-D-myo-inositol => 1,2-Diacyl-sn-glycerol + Inositol 1-phosphate. 1-Phosphatidyl-D-myo-inositol + H2O <=> Inositol 1-phosphate + 1,2-Diacyl-sn-glycerol (R03332, EC 3.1.4.11). Catalysed by phosphatidylinositol phospholipase C, delta: NDAI0I02690 (NDAI_0I02690).
- Inositol 1-phosphate => myo-Inositol. Inositol 1-phosphate + H2O <=> myo-Inositol + Orthophosphate (R01185, EC 3.1.3.25). Catalysed by myo-inositol-1(or 4)-monophosphatase: NDAI0C03960, NDAI0D01690.
- Phosphatidate => CDP-diacylglycerol. CTP + Phosphatidate <=> Diphosphate + CDP-diacylglycerol (R01799, EC 2.7.7.41). Catalysed by phosphatidate cytidylyltransferase: NDAI0A07180 (NDAI_0A07180).
- 1-Phosphatidyl-D-myo-inositol => 1-Phosphatidyl-1D-myo-inositol 4-phosphate. ATP + 1-Phosphatidyl-D-myo-inositol <=> ADP + 1-Phosphatidyl-1D-myo-inositol 4-phosphate (R03361, EC 2.7.1.67). Catalysed by phosphatidylinositol 4-kinase A: NDAI0D02900 (NDAI_0D02900); phosphatidylinositol 4-kinase type 2: NDAI0G05420 (NDAI_0G05420); phosphatidylinositol 4-kinase B: NDAI0F04180 (NDAI_0F04180).
- 1-Phosphatidyl-1D-myo-inositol 4-phosphate => 1-Phosphatidyl-D-myo-inositol 4,5-bisphosphate. ATP + 1-Phosphatidyl-1D-myo-inositol 4-phosphate <=> ADP + 1-Phosphatidyl-D-myo-inositol 4,5-bisphosphate (R03469, EC 2.7.1.68). Catalysed by 1-phosphatidylinositol-4-phosphate 5-kinase: NDAI0C04800 (NDAI_0C04800), NDAI0E03450 (NDAI_0E03450).
- 1-Phosphatidyl-D-myo-inositol 4,5-bisphosphate => D-myo-Inositol 1,4,5-trisphosphate + 1,2-Diacyl-sn-glycerol. 1-Phosphatidyl-D-myo-inositol 4,5-bisphosphate + H2O <=> D-myo-Inositol 1,4,5-trisphosphate + 1,2-Diacyl-sn-glycerol (R03435, EC 3.1.4.11). Catalysed by phosphatidylinositol phospholipase C, delta: NDAI0I02690.
- myo-Inositol 4-phosphate => myo-Inositol. myo-Inositol 4-phosphate + H2O <=> myo-Inositol + Orthophosphate (R01186, EC 3.1.3.25). Catalysed by myo-inositol-1(or 4)-monophosphatase: NDAI0C03960, NDAI0D01690.
- 1D-myo-Inositol 1,3,4,6-tetrakisphosphate => 1D-myo-Inositol 1,3,4,5,6-pentakisphosphate. ATP + 1D-myo-Inositol 1,3,4,6-tetrakisphosphate <=> ADP + 1D-myo-Inositol 1,3,4,5,6-pentakisphosphate (R03478, EC 2.7.1.140). Catalysed by inositol-polyphosphate multikinase: NDAI0A01200 (NDAI_0A01200).
- 1D-myo-Inositol 1,3,4,5,6-pentakisphosphate => Phytic acid. Phytic acid + ADP <=> 1D-myo-Inositol 1,3,4,5,6-pentakisphosphate + ATP (R05202, EC 2.7.1.158). Catalysed by inositol-pentakisphosphate 2-kinase: NDAI0C04280 (NDAI_0C04280).
- Phytic acid => 1-Diphosinositol pentakisphosphate. ATP + Phytic acid <=> ADP + 1-Diphosinositol pentakisphosphate (R05799, EC 2.7.4.24). Catalysed by inositol-hexakisphosphate/diphosphoinositol-pentakisphosphate 1-kinase: NDAI0J02420 (NDAI_0J02420).
- 1-Diphosinositol pentakisphosphate => 1D-myo-Inositol 1,5-bis(diphosphate) 2,3,4,6-tetrakisphosphate. ATP + 1-Diphosinositol pentakisphosphate <=> ADP + 1D-myo-Inositol 1,5-bis(diphosphate) 2,3,4,6-tetrakisphosphate (R10548, EC 2.7.4.21). Catalysed by inositol-hexakisphosphate 5-kinase: NDAI0A05900 (NDAI_0A05900).
- Phytic acid => 5-PP-InsP5. ATP + Phytic acid <=> ADP + 5-PP-InsP5 (R09087, EC 2.7.4.21). Catalysed by inositol-hexakisphosphate 5-kinase: NDAI0A05900.
- 5-PP-InsP5 => 1D-myo-Inositol 1,5-bis(diphosphate) 2,3,4,6-tetrakisphosphate. ATP + 5-PP-InsP5 <=> ADP + 1D-myo-Inositol 1,5-bis(diphosphate) 2,3,4,6-tetrakisphosphate (R08964, EC 2.7.4.24). Catalysed by inositol-hexakisphosphate/diphosphoinositol-pentakisphosphate 1-kinase: NDAI0J02420.
- 1D-myo-Inositol 1,3,4,5-tetrakisphosphate => 1D-myo-Inositol 1,3,4,5,6-pentakisphosphate. ATP + 1D-myo-Inositol 1,3,4,5-tetrakisphosphate <=> ADP + 1D-myo-Inositol 1,3,4,5,6-pentakisphosphate (R10953, EC 2.7.1.151). Catalysed by inositol-polyphosphate multikinase: NDAI0A01200.
- D-myo-Inositol 1,4,5-trisphosphate => 1D-myo-Inositol 1,4,5,6-tetrakisphosphate. ATP + D-myo-Inositol 1,4,5-trisphosphate <=> ADP + 1D-myo-Inositol 1,4,5,6-tetrakisphosphate (R05800, EC 2.7.1.151). Catalysed by inositol-polyphosphate multikinase: NDAI0A01200.
- 1D-myo-Inositol 1,4,5,6-tetrakisphosphate => 1D-myo-Inositol 1,3,4,5,6-pentakisphosphate. ATP + 1D-myo-Inositol 1,4,5,6-tetrakisphosphate <=> ADP + 1D-myo-Inositol 1,3,4,5,6-pentakisphosphate (R05801, EC 2.7.1.151). Catalysed by inositol-polyphosphate multikinase: NDAI0A01200.
- 1-Phosphatidyl-D-myo-inositol 4,5-bisphosphate => 1-Phosphatidyl-1D-myo-inositol 4-phosphate. 1-Phosphatidyl-D-myo-inositol 4,5-bisphosphate + H2O <=> 1-Phosphatidyl-1D-myo-inositol 4-phosphate + Orthophosphate (R04404, EC 3.1.3.36). Catalysed by synaptojanin: NDAI0B01090 (NDAI_0B01090), NDAI0B04240 (NDAI_0B04240), NDAI0F02700 (NDAI_0F02700).
- 1-Phosphatidyl-1D-myo-inositol 3-phosphate => 1-Phosphatidyl-D-myo-inositol. 1-Phosphatidyl-1D-myo-inositol 3-phosphate + H2O <=> 1-Phosphatidyl-D-myo-inositol + Orthophosphate (R03363, EC 3.1.3.67). Catalysed by phosphatidylinositol-3,4,5-trisphosphate 3-phosphatase and dual-specificity protein phosphatase PTEN: NDAI0F02880 (NDAI_0F02880).
- 1-Phosphatidyl-D-myo-inositol => 1-Phosphatidyl-1D-myo-inositol 3-phosphate. ATP + 1-Phosphatidyl-D-myo-inositol <=> ADP + 1-Phosphatidyl-1D-myo-inositol 3-phosphate (R03362, EC 2.7.1.137). Catalysed by phosphatidylinositol 3-kinase: NDAI0G02160 (NDAI_0G02160).
- 1-Phosphatidyl-1D-myo-inositol 3-phosphate => 1-Phosphatidyl-1D-myo-inositol 3,5-bisphosphate. ATP + 1-Phosphatidyl-1D-myo-inositol 3-phosphate <=> ADP + 1-Phosphatidyl-1D-myo-inositol 3,5-bisphosphate (R05802, EC 2.7.1.150). Catalysed by 1-phosphatidylinositol-3-phosphate 5-kinase: NDAI0H03600 (NDAI_0H03600).
- 1-Phosphatidyl-1D-myo-inositol 3,5-bisphosphate => 1-Phosphatidyl-1D-myo-inositol 5-phosphate. 1-Phosphatidyl-1D-myo-inositol 3,5-bisphosphate + H2O <=> 1-Phosphatidyl-1D-myo-inositol 5-phosphate + Orthophosphate (R10928, EC 3.1.3.95). Catalysed by myotubularin-related protein 6/7/8: NDAI0D00380 (NDAI_0D00380).
- Phosphatidylinositol-3,4,5-trisphosphate => 1-Phosphatidyl-D-myo-inositol 4,5-bisphosphate. Phosphatidylinositol-3,4,5-trisphosphate + H2O <=> 1-Phosphatidyl-D-myo-inositol 4,5-bisphosphate + Orthophosphate (R04513, EC 3.1.3.67). Catalysed by phosphatidylinositol-3,4,5-trisphosphate 3-phosphatase and dual-specificity protein phosphatase PTEN: NDAI0F02880.
- Phosphatidylinositol-3,4,5-trisphosphate => 1-Phosphatidyl-1D-myo-inositol 3,4-bisphosphate. Phosphatidylinositol-3,4,5-trisphosphate + H2O <=> 1-Phosphatidyl-1D-myo-inositol 3,4-bisphosphate + Orthophosphate (R09827, EC 3.1.3.36). Catalysed by synaptojanin: NDAI0B01090, NDAI0B04240, NDAI0F02700.
- 1-Phosphatidyl-1D-myo-inositol 4-phosphate => 1,2-Diacyl-sn-glycerol + 1D-myo-Inositol 1,4-bisphosphate. 1-Phosphatidyl-1D-myo-inositol 4-phosphate + H2O <=> 1D-myo-Inositol 1,4-bisphosphate + 1,2-Diacyl-sn-glycerol (R10952, EC 3.1.4.11). Catalysed by phosphatidylinositol phospholipase C, delta: NDAI0I02690.
- 1-Phosphatidyl-1D-myo-inositol 4-phosphate => 1-Phosphatidyl-D-myo-inositol. 1-Phosphatidyl-1D-myo-inositol 4-phosphate + H2O <=> 1-Phosphatidyl-D-myo-inositol + Orthophosphate (R11680, EC 3.1.3.-). Catalysed by phosphatidylinositol 4-phosphatase: NDAI0A03810 (NDAI_0A03810), NDAI0C02580 (NDAI_0C02580).
- 1-Phosphatidyl-D-myo-inositol => 1-Phosphatidyl-1D-myo-inositol 5-phosphate. ATP + 1-Phosphatidyl-D-myo-inositol <=> ADP + 1-Phosphatidyl-1D-myo-inositol 5-phosphate (R10951, EC 2.7.1.150). Catalysed by 1-phosphatidylinositol-3-phosphate 5-kinase: NDAI0H03600.

## Other genes on the map
- NDAI0E04610 (NDAI_0E04610): hypothetical protein [K02677; EC 2.7.11.13]

Name of this pathway: Phosphatidylinositol signaling system - Naumovozyma dairenensis
KEGG pathway ndi04070
Class: Environmental Information Processing > Signal transduction
